KBase model GCF_001889105.1: One carbon pool by folate
Organism: Sinorhizobium americanum
8 reactions and 10 genes.
The model file names no subsystems; reactions are grouped by the subsystem or pathway that their identifiers have in BiGG, VMH, KEGG or MetaCyc, so a group may be only a fragment of its pathway.

1. 5-methyltetrahydrofolate:NADP+ oxidoreductase, EC 1.5.1.20
   NADP + 5-Methyltetrahydrofolate <=> NADPH + H+ + 5-10-Methylenetetrahydrofolate  (cytosol)
   Genes: SAMCFNEI73_RS10690 and SAMCFNEI73_RS11945

2. 5,10-methylenetetrahydrofolate:NADP+ oxidoreductase, EC 1.5.1.5
   NADP + 5-10-Methylenetetrahydrofolate <=> NADPH + 5-10-Methenyltetrahydrofolate  (cytosol)
   Genes: SAMCFNEI73_RS26545 and SAMCFNEI73_RS03370

3. 5,10-Methenyltetrahydrofolate 5-hydrolase(decyclizing), EC 3.5.4.9
   H2O + 5-10-Methenyltetrahydrofolate <=> H+ + 10-Formyltetrahydrofolate  (cytosol)
   Genes: SAMCFNEI73_RS12920 or (SAMCFNEI73_RS26545 and SAMCFNEI73_RS03370)

4. Formate:tetrahydrofolate ligase (ADP-forming), EC 6.3.4.3
   ATP + Formate + Tetrahydrofolate <=> ADP + Phosphate + 10-Formyltetrahydrofolate  (cytosol)
   Genes: SAMCFNEI73_RS12920

5. 5-methyltetrahydrofolate:NAD+ oxidoreductase, EC 1.5.1.20
   NAD + 5-Methyltetrahydrofolate <=> NADH + H+ + 5-10-Methylenetetrahydrofolate  (cytosol)
   Genes: SAMCFNEI73_RS10690 and SAMCFNEI73_RS11945

6. 5-Formyltetrahydrofolate cyclo-ligase (ADP-forming), EC 6.3.3.2
   ATP + 5-Formyltetrahydrofolate => ADP + Phosphate + 5-10-Methenyltetrahydrofolate  (cytosol)
   Genes: SAMCFNEI73_RS15210

7. 5,6,7,8-Tetrahydrofolate:NADP+ oxidoreductase, EC 1.5.1.3
   NADP + Tetrahydrofolate <=> NADPH + H+ + Dihydrofolate  (cytosol)
   Genes: SAMCFNEI73_RS05885 or (SAMCFNEI73_RS11545 and SAMCFNEI73_RS29960 and SAMCFNEI73_RS10775)

8. Dihydrofolate:NADP+ oxidoreductase, EC 1.5.1.3
   NADP + Dihydrofolate <=> NADPH + H+ + Folate  (cytosol)
   Genes: SAMCFNEI73_RS05885 or (SAMCFNEI73_RS29960 and SAMCFNEI73_RS11545 and SAMCFNEI73_RS10775)